pyruvate decarboxylation to acetyl CoA

Organism: Tarenaya hassleriana
Source: SpiderflowerCyc enzyme list, placed on PMN pathways by enzyme name (computationally predicted pathway/genome database)

Steps:
1. coenzyme A + a [pyruvate dehydrogenase E2 protein] N6-S-acetyldihydrolipoyl-L-lysine => acetyl-CoA + a [pyruvate dehydrogenase E2 protein] N6-dihydrolipoyl-L-lysine (EC 2.3.1.12; RXN0-1133)
   enzyme: lipoate acetyltransferase, encoded by LOC104813373, LOC104814057, LOC104820804, LOC104823502, LOC104825703, LOC104827251, LOC104805952, LOC109117050, LOC104822644, LOC104822773, LOC104810360
   follows step 3
2. a [pyruvate dehydrogenase E2 protein] N6-dihydrolipoyl-L-lysine + NAD+ => a [pyruvate dehydrogenase E2 protein] N6-lipoyl-L-lysine + NADH + H+ (EC 1.8.1.4; RXN0-1132)
   enzyme: dihydrolipoamide dehydrogenase, encoded by LOC104818858, LOC104820298, LOC104820322, LOC104821792
3. pyruvate + a [pyruvate dehydrogenase E2 protein] N6-lipoyl-L-lysine + H+ => a [pyruvate dehydrogenase E2 protein] N6-S-acetyldihydrolipoyl-L-lysine + CO2 (EC 1.2.4.1; RXN0-1134)
   enzyme: pyruvate:[dihydrolipoyllysine-residue acetyltransferase]-lipoyllysine 2-oxidoreductase, encoded by LOC104812671, LOC104814305, LOC104819639, LOC104822067, LOC104825031, LOC104801350, LOC104825476, LOC104825902, LOC104808262, LOC104808849

Genes (25): LOC104813373, LOC104814057, LOC104820804, LOC104823502, LOC104825703, LOC104827251, LOC104805952, LOC109117050, LOC104822644, LOC104822773, LOC104810360, LOC104818858, LOC104820298, LOC104820322, LOC104821792, LOC104812671, LOC104814305, LOC104819639, LOC104822067, LOC104825031, LOC104801350, LOC104825476, LOC104825902, LOC104808262, LOC104808849

Identifier: PYRUVDEHYD-PWY
Synonyms: pyruvate dehydrogenase complex; acetyl-CoA biosynthesis I (pyruvate dehydrogenase complex); pyruvic acid decarboxylation to acetyl CoA; pyruvate dehydrogenase system
Pathway class: Acetyl-CoA Biosynthesis; Carboxylic Acid Degradation
Part of: superpathway of acetyl-CoA biosynthesis; superpathway of cytosolic glycolysis (plants), pyruvate dehydrogenase and TCA cycle
Linked pathways: pyruvate -> Glycolysis; acetyl-CoA -> TCA cycle
Evidence in the reference record: experimental

Summary (from the reference record of this pathway):
General Information: 2-Oxo acid dehydrogenase complexes convert 2-oxo acids to the corresponding acyl-CoA derivatives in an irreversible reaction. Five members of this family are known at present, including the pyruvate dehydrogenase complex, the 2-oxoglutarate dehydrogenase complex, the branched-chain α-keto acid dehydrogenase complex, the glycine dehydrogenase complex, and the acetoin dehydrogenase complex. The 2-oxo acid dehydrogenase complexes share a common structure. They consist of three main components, namely a 2-oxo acid dehydrogenase (E1), a dihydrolipoamide acyltransferase (E2), and dihydrolipoamide dehydrogenase (E3). Plants have two forms of pyruvate dehydrogenase complex, one in the plastid and the other in the mitochondrion. The two complexes have distinct physiological roles. The plastid pyruvate dehydrogenase complex provides the main acetyl-CoA source for de novo fatty acid biosynthesis (fatty acid biosynthesis initiation I). The mitochondrial complex provides acetyl-CoA for the TCA cycle II (plants and fungi) cycle and NADH for oxidative phosphorylation. Both complexes are feedback inhibited by acetyl-CoA and NADH. However the two complexes differ in other aspects of enzyme characteristics. The mitochondrial complex but not the plastid one is regulated by phosphorylation. The plastid complex requires higher Mg2+ concentration and more alkaline pH for maximal enzyme activity [PMID 12631264].
